EMBL GEMs Thermorudis peleae KI4: Oxidative Phosphorylation
Organism: Thermorudis peleae KI4
7 reactions and 9 genes.
The model file names no subsystems; reactions are grouped by the subsystem or pathway that their identifiers have in BiGG, VMH, KEGG or MetaCyc, so a group may be only a fragment of its pathway.

reaction | equation | compartment | EC | gene rule | PMID
CYTBDpp: Cytochrome oxidase bd (ubiquinol-8: 2 protons) (periplasm) | 2 H+ [cytosol] + 0.5 O2 [cytosol] + Ubiquinol-8 [cytosol] → H2O [cytosol] + Ubiquinone-8 [cytosol] + 2 H+ [periplasm] | several | - | WP_051913703.1 and WP_051913705.1 | -
GLCDpp: Glucose dehydrogenase (ubiquinone-8 as acceptor) (periplasm) | Ubiquinone-8 [cytosol] + D-Glucose [periplasm] + H2O [periplasm] → Ubiquinol-8 [cytosol] + D-Gluconate [periplasm] + H+ [periplasm] | several | - | WP_038039874.1 | -
NADH10: NADH dehydrogenase (menaquinone-8 & 0 protons) | H+ + Menaquinone 8 + NADH → Menaquinol 8 + NAD+ | cytosol | - | WP_038037459.1 or WP_051914088.1 | -
NADH5: NADH dehydrogenase (ubiquinone-8 ) | H+ + NADH + Ubiquinone-8 → NAD+ + Ubiquinol-8 | cytosol | - | WP_038037459.1 or WP_051914088.1 | -
NADH9: NADH dehydrogenase (demethylmenaquinone-8 & 0 protons) | 2-Demethylmenaquinone 8 + H+ + NADH → 2-Demethylmenaquinol 8 + NAD+ | cytosol | - | WP_038037459.1 or WP_051914088.1 | -
NADTRHD: NAD transhydrogenase | NAD+ + NADPH → NADH + NADP+ | cytosol | 1.6.1.3 | WP_038040399.1 and WP_038040884.1 and WP_038040886.1 | -
TRDR: Thioredoxin reductase (NADPH) | H+ + NADPH + Oxidized thioredoxin → NADP+ + Reduced thioredoxin | cytosol | 1.8.1.9 | WP_038037434.1 | -